Fatty acid beta-oxidation in Lysinibacter cavernae

Class: Lipid metabolism. Proteins placed by automatic annotation (unreviewed entries).

Member: 3-hydroxyacyl-CoA dehydrogenase (EC 1.1.1.35). Genes: FHX76_000539 (A0A7X5TRU4), FHX76_001278 (A0A7X5TSU0)
  a (3S)-3-hydroxyacyl-CoA + NAD(+) = a 3-oxoacyl-CoA + NADH + H(+) [RHEA:22432]
